One subsystem of KBase model GCF_000517625.1, a genome-scale metabolic model of Halostagnicola larsenii XH-48: 3 reactions.
The model file names no subsystems; reactions are grouped by the subsystem or pathway that their identifiers have in BiGG, VMH, KEGG or MetaCyc, so a group may be only a fragment of its pathway.

- L-Glutamate => D-Glutamate in the cytosol. glutamate racemase (EC 5.1.1.3), no gene assigned.
- ATP + D-Glutamate + UDP-N-acetylmuramoyl-L-alanine => ADP + Phosphate + H+ + UDP-N-acetylmuramoyl-L-alanyl-D-glutamate in the cytosol. UDP-N-acetylmuramoyl-L-alanine:D-glutamate ligase(ADP-forming) (EC 6.3.2.9), no gene assigned.
- ATP + L-Alanine + UDP-MurNAc => ADP + Phosphate + H+ + UDP-N-acetylmuramoyl-L-alanine in the cytosol. UDP-N-acetylmuramate:L-alanine ligase (ADP-forming) (EC 6.3.2.8), no gene assigned.

Subsystem: D-Glutamine and D-glutamate metabolism